Organism: Volvox reticuliferus. Proteins placed by automatic annotation (unreviewed entries).

Sub-pathway: CTP from UDP
Step 2 of 2: CTP synthase (glutamine hydrolyzing) (EC 6.3.4.2). Genes: Vretifemale_15351 (A0A8J4FYM9)
  UTP + L-glutamine + ATP + H2O = CTP + L-glutamate + ADP + phosphate + 2 H(+) [RHEA:26426]

Pathway: CTP biosynthesis via de novo pathway (pyrimidine metabolism) in Volvox reticuliferus.
